Organism: Aquilegia coerulea. Proteins placed by automatic annotation (unreviewed entries).

Sub-pathway: putrescine from L-ornithine
Step 1 of 1: ornithine decarboxylase (EC 4.1.1.17). Genes: AQUCO_03500119v1 (A0A2G5CW78), AQUCO_00700828v1 (A0A2G5ELY6), AQUCO_00700830v1 (A0A2G5EM09), AQUCO_00300134v1 (A0A2G5EXF5), AQUCO_00300135v1 (A0A2G5EXH5)
  L-ornithine + H(+) = putrescine + CO2 [RHEA:22964]

Pathway: putrescine biosynthesis via L-ornithine pathway (amine and polyamine biosynthesis) in Aquilegia coerulea.
